EMBL GEMs Nocardia terpenica IFM 0406: Folate Metabolism
Organism: Nocardia terpenica IFM 0406
17 reactions and 13 genes.
The model file names no subsystems; reactions are grouped by the subsystem or pathway that their identifiers have in BiGG, VMH, KEGG or MetaCyc, so a group may be only a fragment of its pathway.

- Glycolaldehyde + H2O + NAD+ → Glycolate + 2 H+ + NADH in the cytosol. Glycolaldehyde dehydrogenase (EC 1.2.1.21), encoded by WP_067588717.1.
- ATP + 2 Amino 4 hydroxy 6 hydroxymethyl 7 8 dihydropteridine → AMP + H+ + 2 Amino 4 hydroxy 6 hydroxymethyl 7 8 dihydropteridine diphosphate in the cytosol. 2-amino-4-hydroxy-6-hydroxymethyldihydropteridine diphosphokinase, encoded by WP_067580553.1.
- 4-Aminobenzoate + 2 Amino 4 hydroxy 6 hydroxymethyl 7 8 dihydropteridine diphosphate → Dihydropteroate + Diphosphate in the cytosol. Dihydropteroate synthase (EC 2.5.1.15), encoded by WP_067576888.1 or WP_067580550.1.
- 7,8-Dihydrofolate + NADP+ ⇌ NADPH + Folate in the cytosol. Dihydrofolate reductase, no gene assigned.
- NADPH + Folate → 7,8-Dihydrofolate + NADP+ in the cytosol. Folate reductase (EC 1.5.1.3), encoded by WP_067593911.1.
- 5-Formyltetrahydrofolate + H+ → H2O + 5,10-Methenyltetrahydrofolate in the cytosol. Aminomethyltransferase (EC 2.1.2.10), encoded by WP_067589276.1 or WP_067596111.1.
- H2O + 5,10-Methenyltetrahydrofolate ⇌ 10-Formyltetrahydrofolate + H+ in the cytosol. Methenyltetrahydrofolate cyclohydrolase (EC 3.5.4.9), encoded by WP_067589728.1 or WP_067589737.1.
- 10-Formyltetrahydrofolate + H2O → Formate + H+ + 5,6,7,8-Tetrahydrofolate in the cytosol. Formyltetrahydrofolate deformylase (EC 3.5.1.10), encoded by WP_067594594.1.
- ATP + Formate + 5,6,7,8-Tetrahydrofolate → 10-Formyltetrahydrofolate + ADP + Phosphate in the cytosol. Formate-tetrahydrofolate ligase (EC 6.3.4.3), encoded by WP_067589737.1.
- Glycine + NAD+ + 5,6,7,8-Tetrahydrofolate → CO2 + 5,10-Methylenetetrahydrofolate + NADH + Ammonium in the cytosol. Glycine Cleavage System (EC 2.1.2.10), encoded by WP_067589902.1.
- 5,10-Methylenetetrahydrofolate + NADP+ ⇌ 5,10-Methenyltetrahydrofolate + NADPH in the cytosol. Methylenetetrahydrofolate dehydrogenase (NADP) (EC 1.5.1.5), encoded by WP_067589737.1.
- H2O + 5,10-Methenyltetrahydrofolate → 5-Formyltetrahydrofolate + H+ in the cytosol. Tetrahydrofolate aminomethyltransferase (EC 2.1.2.10), no gene assigned.
- 5-Formyltetrahydrofolate + ATP → ADP + 5,10-Methenyltetrahydrofolate + Phosphate in the cytosol. 5 formethyltetrahydrofolate cyclo ligase (EC 6.3.3.2), encoded by WP_067593779.1.
- 5,10-Methylenetetrahydrofolate + NAD+ → 5,10-Methenyltetrahydrofolate + NADH in the cytosol. Methylenetetrahydrofolate dehydrogenase  NAD (EC 1.5.1.15), encoded by WP_067589737.1.
- 2 H+ + 5,10-Methylenetetrahydrofolate + NADH → 5-Methyltetrahydrofolate + NAD+ in the cytosol. 5,10-methylenetetrahydrofolate reductase (NADH) (EC 1.5.1.20), encoded by WP_082871624.1.
- H+ + 5,10-Methylenetetrahydrofolate + NADH → 5-Methyltetrahydrofolate + NAD+ in the cytosol. 5,10-methylenetetrahydrofolate reductase (NADH) (EC 1.5.1.20), encoded by WP_082871624.1.
- 2 H+ + 5,10-Methylenetetrahydrofolate + NADPH → 5-Methyltetrahydrofolate + NADP+ in the cytosol. 5 10 methylenetetrahydrofolatereductase  NADPH (EC 1.5.1.20), encoded by WP_082871624.1.